Glycogen biosynthesis in Cryobacterium glaciale

Class: Glycan biosynthesis. Proteins placed by automatic annotation (unreviewed entries).

Member: glucose-1-phosphate adenylyltransferase (EC 2.7.7.27). Genes: glgC (E3O06_02395, A0A4R8V1X8)
  alpha-D-glucose 1-phosphate + ATP + H(+) = ADP-alpha-D-glucose + diphosphate [RHEA:12120]
Member: maltokinase (EC 2.7.1.175). Genes: E3O06_14730 (A0A4R8URX0)
  D-maltose + ATP = alpha-maltose 1-phosphate + ADP + H(+) [RHEA:31915]
Other members. Genes: glgB (E3O06_16785, A0A4R8UQZ3)
